A KEGG organism pathway
Organism: Salinisphaera sp. LB1 (Prokaryotes > Bacteria > other Gammaproteobacteria > Salinisphaera)
Projected from a reference pathway through KEGG orthologs, so not all of it need apply to this organism.

[Genes]
  SALB1_0653: DNA-directed RNA polymerase beta subunit [K03043; EC 2.7.7.6]
  SALB1_0652: DNA-directed RNA polymerase beta' subunit [K03046; EC 2.7.7.6]
  SALB1_0622: DNA-directed RNA polymerase alpha subunit [K03040; EC 2.7.7.6]
  SALB1_0423: DNA-directed RNA polymerase omega subunit [K03060; EC 2.7.7.6]

The pathway described above: RNA polymerase - Salinisphaera sp. LB1
KEGG pathway saln03020
Class: Genetic Information Processing > Transcription
